MapMan bin: Protein biosynthesis > organelle translation machineries > translation elongation > EF-Ts elongation factor
Species: Galdieria sulphuraria
Database: MapMan bin assignment (Mercator4 X4, Ensembl Plants 39)
Identifier: 17.6.4.2
Parent bin: Protein biosynthesis > organelle translation machineries > translation elongation

Genes assigned to this bin (2):
- Gasu_40610
- Gasu_59370 (elongation factor EF-Ts (mitochondria))
